Thymidylate biosynthesis in Glycocaulis alkaliphilus 6B-8

Genome GCF_004000605.1 (Alphaproteobacteria); 4 of 7 orthologous groups present.

- Dcd, dCTP deaminase (COG0717; EC 3.5.4.13): X907_RS02320 (WP_127565448.1, 333 aa)
- Dut, dUTP pyrophosphatase (dUTPase) (COG0756; EC 3.6.1.23): X907_RS02955 (WP_127565563.1, 149 aa)
- ThyA, Thymidylate synthase (COG0207; EC 2.1.1.45): X907_RS06610 (WP_127566432.1, 279 aa)
- Tmk, Thymidylate kinase (COG0125; EC 2.7.4.9): X907_RS07515 (WP_127566776.1, 211 aa)
Not found in this genome: NrdD (COG1328), Dut2 (COG4508), ThyX (COG1351)
